Protoheme biosynthesis in Mycolicibacterium chlorophenolicum

Class: Porphyrin-containing compound metabolism. Proteins placed by automatic annotation (unreviewed entries).

Member: coproporphyrinogen III oxidase (coproporphyrin-forming) (EC 1.3.3.15). Genes: hemY (MCHLDSM_02174, A0A0J6W9D2)
  coproporphyrinogen III + 3 O2 = coproporphyrin III + 3 H2O2 [RHEA:43436]
Member: coproporphyrin ferrochelatase (EC 4.99.1.9). Genes: hemH (MCHLDSM_01909, A0A0J6W833)
  Fe-coproporphyrin III + 2 H(+) = coproporphyrin III + Fe(2+) [RHEA:49572]
